Glycine, serine and threonine metabolism - Orbus wheelerorum
KEGG pathway owh00260
Organism: Orbus wheelerorum (Prokaryotes > Bacteria > other Gammaproteobacteria > Orbus)
The steps and any description are KEGG's general ones. This genome's genes are matched to them by orthology.
Class: Metabolism > Amino acid metabolism

[Threonine biosynthesis, aspartate => homoserine => threonine (module M00018, complete in this genome)]
1. L-Aspartate => 4-Phospho-L-aspartate. ATP + L-Aspartate <=> ADP + 4-Phospho-L-aspartate (R00480, EC 2.7.2.4). Catalysed by aspartate kinase: lysC (RHO14_10440); bifunctional aspartokinase / homoserine dehydrogenase 1: thrA (RHO14_12205).
2. 4-Phospho-L-aspartate => L-Aspartate 4-semialdehyde. L-Aspartate 4-semialdehyde + Orthophosphate + NADP+ <=> 4-Phospho-L-aspartate + NADPH + H+ (R02291, EC 1.2.1.11). Catalysed by aspartate-semialdehyde dehydrogenase: asd (RHO14_00430).
3. L-Aspartate 4-semialdehyde <=> L-Homoserine. L-Homoserine + NAD+ <=> L-Aspartate 4-semialdehyde + NADH + H+ (R01773, EC 1.1.1.3). Catalysed by bifunctional aspartokinase / homoserine dehydrogenase 1: thrA. Alternatively: L-Homoserine + NADP+ <=> L-Aspartate 4-semialdehyde + NADPH + H+ (R01775, EC 1.1.1.3). Catalysed by bifunctional aspartokinase / homoserine dehydrogenase 1: thrA.
4. L-Homoserine => O-Phospho-L-homoserine. ATP + L-Homoserine <=> ADP + O-Phospho-L-homoserine (R01771, EC 2.7.1.39). Catalysed by homoserine kinase: thrB (RHO14_12200).
5. O-Phospho-L-homoserine => L-Threonine. O-Phospho-L-homoserine + H2O <=> L-Threonine + Orthophosphate (R01466, EC 4.2.3.1). Catalysed by threonine synthase: thrC (RHO14_12195).

[Serine biosynthesis, glycerate-3P => serine (module M00020, complete in this genome)]
1. 3-Phospho-D-glycerate <=> 3-Phosphonooxypyruvate. 3-Phospho-D-glycerate + NAD+ <=> 3-Phosphonooxypyruvate + NADH + H+ (R01513, EC 1.1.1.95). Catalysed by D-3-phosphoglycerate dehydrogenase / 2-oxoglutarate reductase: serA (RHO14_00530).
2. 3-Phosphonooxypyruvate <=> O-Phospho-L-serine. O-Phospho-L-serine + 2-Oxoglutarate <=> 3-Phosphonooxypyruvate + L-Glutamate (R04173, EC 2.6.1.52). Catalysed by phosphoserine aminotransferase: serC (RHO14_04850).
3. O-Phospho-L-serine => L-Serine. O-Phospho-L-serine + H2O <=> L-Serine + Orthophosphate (R00582, EC 3.1.3.3). Catalysed by phosphoserine phosphatase: serB (RHO14_11130).

[Further reactions]
* L-Aspartate 4-semialdehyde => L-2,4-Diaminobutanoate. L-Glutamate + L-Aspartate 4-semialdehyde <=> 2-Oxoglutarate + L-2,4-Diaminobutanoate (R06977, EC 2.6.1.76). Catalysed by diaminobutyrate-2-oxoglutarate transaminase: RHO14_07310.
* Glycine <=> L-Serine. 5,10-Methylenetetrahydrofolate + Glycine + H2O <=> Tetrahydrofolate + L-Serine (R00945, EC 2.1.2.1). Catalysed by glycine hydroxymethyltransferase: glyA (RHO14_10295).
* L-Serine => Pyruvate. L-Serine <=> Pyruvate + Ammonia (R00220, EC 4.3.1.17, 4.3.1.19). Catalysed by L-serine dehydratase: RHO14_00335; threonine dehydratase: ilvA (RHO14_04000).
* Dihydrolipoylprotein => Lipoylprotein. Dihydrolipoylprotein + NAD+ <=> Lipoylprotein + NADH + H+ (R03815, EC 1.8.1.4). Catalysed by dihydrolipoyl dehydrogenase: lpdA (RHO14_09650).
* L-2,4-Diaminobutanoate => 1,3-Diaminopropane. L-2,4-Diaminobutanoate <=> 1,3-Diaminopropane + CO2 (R07650, EC 4.1.1.86). Catalysed by L-2,4-diaminobutyrate decarboxylase: RHO14_07315.
* L-Threonine <=> Glycine. L-Threonine <=> Glycine + Acetaldehyde (R00751, EC 4.1.2.48). Catalysed by threonine aldolase: RHO14_09225.
* Glycine <=> L-Allothreonine. L-Allothreonine <=> Glycine + Acetaldehyde (R06171, EC 4.1.2.48). Catalysed by threonine aldolase: RHO14_09225.
* L-Allothreonine => L-2-Amino-3-oxobutanoic acid. L-Allothreonine + NADP+ <=> L-2-Amino-3-oxobutanoic acid + NADPH + H+ (R10851, EC 1.1.1.381). Catalysed by 3-hydroxy acid dehydrogenase / malonic semialdehyde reductase: RHO14_12215.
* L-Threonine => 2-Oxobutanoate. L-Threonine <=> 2-Oxobutanoate + Ammonia (R00996, EC 4.3.1.19). Catalysed by threonine dehydratase: ilvA.
* L-Serine <=> D-Serine (R00589, EC 5.1.1.10). Catalysed by amino-acid racemase: RHO14_05790.
* L-Serine => Phosphatidylserine. CDP-diacylglycerol + L-Serine <=> CMP + Phosphatidylserine (R01800, EC 2.7.8.8). Catalysed by CDP-diacylglycerol---serine O-phosphatidyltransferase: pssA (RHO14_05550).
* L-Serine => L-Tryptophan. L-Serine + Indoleglycerol phosphate <=> L-Tryptophan + D-Glyceraldehyde 3-phosphate + H2O (R02722, EC 4.2.1.20). Catalysed by tryptophan synthase alpha chain: trpA (RHO14_00045); tryptophan synthase beta chain: trpB (RHO14_00040).
* D-Glycerate <=> Hydroxypyruvate. D-Glycerate + NAD+ <=> Hydroxypyruvate + NADH + H+ (R01388, EC 1.1.1.81). Catalysed by glyoxylate/hydroxypyruvate/2-ketogluconate reductase: RHO14_03185.
* D-Glycerate <=> Hydroxypyruvate. D-Glycerate + NADP+ <=> Hydroxypyruvate + NADPH + H+ (R01392, EC 1.1.1.79, 1.1.1.81). Catalysed by glyoxylate/hydroxypyruvate/2-ketogluconate reductase: RHO14_03185.
* D-Glycerate => 2-Phospho-D-glycerate. D-Glycerate + ATP <=> 2-Phospho-D-glycerate + ADP (R08572, EC 2.7.1.165). Catalysed by glycerate 2-kinase: RHO14_01795.
* 2-Phospho-D-glycerate <=> 3-Phospho-D-glycerate (R01518, EC 5.4.2.11, 5.4.2.12). Catalysed by 2,3-bisphosphoglycerate-dependent phosphoglycerate mutase: gpmA (RHO14_06085); 2,3-bisphosphoglycerate-independent phosphoglycerate mutase: gpmM (RHO14_12515).

[Modules complete in this genome]
* Serine biosynthesis, glycerate-3P => serine (M00020)
* Threonine biosynthesis, aspartate => homoserine => threonine (M00018)
